Transport in Carnobacterium mobile DSM 4848 MT37L
Subsystem of EMBL GEMs Carnobacterium mobile DSM 4848 MT37L, a genome-scale metabolic model of Carnobacterium mobile DSM 4848 MT37L. It holds 93 reactions and 101 genes.
The model file names no subsystems; reactions are grouped by the subsystem or pathway that their identifiers have in BiGG, VMH, KEGG or MetaCyc, so a group may be only a fragment of its pathway.

- H+ [extracellular space] + 2 Hydroxymethyl phenol [extracellular space] <-> H+ [cytosol] + 2 Hydroxymethyl phenol [cytosol]. 2  hydroxymethyl phenol transport inout via proton symport, no gene assigned.
- H+ [extracellular space] + 2-Phosphoglycolate [extracellular space] <-> 2-Phosphoglycolate [cytosol] + H+ [cytosol]. 2 Phosphoglycolate transport inout via proton symport, no gene assigned.
- 3'-AMP [extracellular space] + H+ [extracellular space] <-> H+ [cytosol] + 3'-AMP [cytosol]. 3  AMP transport inout via proton symport, no gene assigned.
- 3'-cmp [extracellular space] + H+ [extracellular space] <-> H+ [cytosol] + 3'-cmp [cytosol]. 3  CMP transport in via proton symport, no gene assigned.
- 3'-GMP [extracellular space] + H+ [extracellular space] <-> H+ [cytosol] + 3'-GMP [cytosol]. Guanosine 3  phsophate transport inout via proton symport, no gene assigned.
- 3'-UMP [extracellular space] + H+ [extracellular space] <-> H+ [cytosol] + 3'-UMP [cytosol]. 3  UMP transport in via proton symport, no gene assigned.
- L Arabinitol [extracellular space] <-> L Arabinitol [cytosol]. L arabinitol transport via passive diffusion, no gene assigned.
- ATP [cytosol] + H2O [cytosol] + L-Alanine [extracellular space] -> ADP [cytosol] + L-Alanine [cytosol] + H+ [cytosol] + Phosphate [cytosol]. L-alanine transport via ABC system, encoded by WP_035032476.1 and WP_035032477.1 and WP_035032480.1 and WP_035032485.1 and WP_035033260.1.
- ATP [cytosol] + H2O [cytosol] + L-Arabinose [extracellular space] -> ADP [cytosol] + L-Arabinose [cytosol] + H+ [cytosol] + Phosphate [cytosol]. L-arabinose transport via ABC system (EC 3.6.3.17), encoded by WP_035032213.1 or (WP_035027247.1 and WP_035032216.1 and WP_035032219.1).
- Phosphoenolpyruvate [cytosol] + Arbutin [extracellular space] -> Arbutin 6-phosphate [cytosol] + Pyruvate [cytosol]. Arbutin transport via PEPPyr PTS, encoded by WP_035028953.1 and WP_035028956.1 and WP_051929748.1.
- ATP [cytosol] + Calcium [cytosol] + H2O [cytosol] -> ADP [cytosol] + H+ [cytosol] + Phosphate [cytosol] + Calcium [extracellular space]. Calcium efflux  via ABC system (EC 3.6.3, 3.6.3.8), encoded by WP_035032057.1.
- ATP [cytosol] + Cadmium [cytosol] + H2O [cytosol] -> ADP [cytosol] + H+ [cytosol] + Phosphate [cytosol] + Cadmium [extracellular space]. Cadmium transport out via ABC system (EC 3.6.3.46), encoded by WP_035031354.1 or WP_035032282.1.
- Phosphoenolpyruvate [cytosol] + Cellobiose [extracellular space] -> Pyruvate [periplasm] + 6pgg c [cytosol]. Cellobiose transport via PEP:Pyr PTS, encoded by WP_035027240.1 or (WP_035027353.1 and WP_035031728.1).
- ATP [cytosol] + H2O [cytosol] + Choline [extracellular space] -> ADP [cytosol] + Choline [cytosol] + H+ [cytosol] + Phosphate [cytosol]. Choline transport via ABC system, encoded by (WP_035032075.1 and WP_035032078.1) or (WP_035028560.1 and WP_035028563.1 and WP_035032114.1 and WP_035032747.1) or (WP_035028560.1 and WP_035028563.1 and WP_035032747.1 and WP_035032750.1).
- ATP [cytosol] + H2O [cytosol] + Choline sulfate [extracellular space] -> ADP [cytosol] + H+ [cytosol] + Phosphate [cytosol] + Choline sulfate [cytosol]. Choline sulfate transport in via ABC system, encoded by WP_035028560.1 and WP_035028563.1 and WP_035032114.1 and WP_035032747.1.
- Citrate [extracellular space] + H+ [extracellular space] + Nickel [extracellular space] -> Citrate [cytosol] + H+ [cytosol] + Nickel [cytosol]. Citrate transport in via Ni complex, no gene assigned.
- ATP [cytosol] + H2O [cytosol] + Co2+ [extracellular space] -> ADP [cytosol] + Co2+ [cytosol] + H+ [cytosol] + Phosphate [cytosol]. Cobalt transport via ABC system, encoded by WP_035031168.1 and WP_035031169.1 and WP_035031171.1.
- Coenzyme A [extracellular space] <-> Coenzyme A [cytosol]. COAt, no gene assigned.
- ATP [cytosol] + H2O [cytosol] + L-Carnitine [extracellular space] -> ADP [cytosol] + L-Carnitine [cytosol] + H+ [cytosol] + Phosphate [cytosol]. L-carnitine transport via ABC system, encoded by (WP_035032075.1 and WP_035032078.1) or (WP_035028560.1 and WP_035028563.1 and WP_035032114.1 and WP_035032747.1) or (WP_035028560.1 and WP_035028563.1 and WP_035032747.1 and WP_035032750.1).
- Cytosine [extracellular space] + H+ [extracellular space] -> Cytosine [cytosol] + H+ [cytosol]. Cytosine transport in via proton symport, encoded by WP_035031389.1.
- ATP [cytosol] + Cu2+ [cytosol] + H2O [cytosol] -> ADP [cytosol] + H+ [cytosol] + Phosphate [cytosol] + Cu2+ [extracellular space]. Copper export via ATPase (EC 3.6.3.4), encoded by WP_035030177.1 or WP_035032021.1.
- Dodecanoate (n-C12:0) [periplasm] + H+ [periplasm] -> Dodecanoate (n-C12:0) [cytosol] + H+ [cytosol]. Dodecanoate transport via proton symport, no gene assigned.
- H+ [extracellular space] + Dextrin [extracellular space] -> H+ [cytosol] + Dextrin [cytosol]. Dextrin transport in via proton symport, no gene assigned.
- ATP [cytosol] + H2O [cytosol] + Cys-Gly [extracellular space] -> ADP [cytosol] + Cys-Gly [cytosol] + H+ [cytosol] + Phosphate [cytosol]. Dipeptide transport via ABC system  cgly, encoded by WP_035029019.1 and WP_035029022.1 and WP_035029025.1 and WP_035029044.1.
- ATP [cytosol] + H2O [cytosol] + Fe2+ [extracellular space] -> ADP [cytosol] + Fe2+ [cytosol] + H+ [cytosol] + Phosphate [cytosol]. Iron (II) transport via ABC system, encoded by WP_035030979.1.
- H+ [extracellular space] + Folate [extracellular space] <-> H+ [cytosol] + Folate [cytosol]. Folate transport via proton simport, no gene assigned.
- Phosphoenolpyruvate [cytosol] + D-Fructose [extracellular space] -> D-Fructose 1-phosphate [cytosol] + Pyruvate [cytosol]. D-fructose transport via PEP:Pyr PTS, encoded by WP_035027898.1 or (WP_035027898.1 and WP_035028953.1 and WP_035028956.1).
- ATP [cytosol] + H2O [cytosol] + D-Galactose [extracellular space] -> ADP [cytosol] + D-Galactose [cytosol] + H+ [cytosol] + Phosphate [cytosol]. D-galactose transport via ABC system (EC 3.6.3.17), encoded by WP_035032118.1 and WP_035032120.1 and WP_084683610.1.
- D-Galactose [extracellular space] + H+ [extracellular space] -> D-Galactose [cytosol] + H+ [cytosol]. D galactose transport in via proton symport, encoded by WP_035031519.1.
- Phosphoenolpyruvate [cytosol] + Galactitol [extracellular space] -> Galactitol 1-phosphate [cytosol] + Pyruvate [cytosol]. Galactitol transport via PEP:Pyr PTS, no gene assigned.
- Phosphoenolpyruvate [cytosol] + D-Glucosamine [extracellular space] -> D-Glucosamine 6-phosphate [cytosol] + Pyruvate [cytosol]. D-glucosamine transport via PEP:Pyr PTS, encoded by WP_035028953.1 and WP_035028956.1 and WP_035032026.1.
- ATP [cytosol] + H2O [cytosol] + Gamma-butyrobetaine [extracellular space] -> ADP [cytosol] + Gamma-butyrobetaine [cytosol] + H+ [cytosol] + Phosphate [cytosol]. Gamma butyrobetaine transport in via ABC system, encoded by WP_035028560.1 and WP_035028563.1 and WP_035032114.1 and WP_035032747.1.
- H+ [extracellular space] + D Gluconate [extracellular space] -> H+ [cytosol] + D Gluconate [cytosol]. D gluconate transport via proton symport, no gene assigned.
- D-Gluconate [extracellular space] + H+ [extracellular space] <-> D-Gluconate [cytosol] + H+ [cytosol]. D-gluconate transport via proton symport, reversible, encoded by WP_035030721.1.
- Phosphoenolpyruvate [cytosol] + D-Glucose [extracellular space] -> D-Glucose 6-phosphate [cytosol] + Pyruvate [cytosol]. D-glucose transport via PEP:Pyr PTS, encoded by (WP_035028953.1 and WP_035028956.1 and WP_035032026.1) or (WP_035032026.1 and WP_035032165.1 and WP_035033230.1).
- ATP [cytosol] + H2O [cytosol] + L-Glutamine [extracellular space] -> ADP [cytosol] + L-Glutamine [cytosol] + H+ [cytosol] + Phosphate [cytosol]. L-glutamine transport via ABC system (EC 3.6.3.21), encoded by WP_035029632.1 and WP_035029635.1 and WP_035029637.1 and WP_035029639.1.
- ATP [cytosol] + H2O [cytosol] + L-Glutamate [extracellular space] -> ADP [cytosol] + L-Glutamate [cytosol] + H+ [cytosol] + Phosphate [cytosol]. L-glutamate transport via ABC system (EC 3.6.3.21), encoded by WP_035031892.1 and WP_084683540.1.
- L-Glutamate [extracellular space] + Sodium [extracellular space] -> L-Glutamate [cytosol] + Sodium [cytosol]. Na+/glutamate symport, encoded by WP_035032060.1.
- ATP [cytosol] + H2O [cytosol] + Glycine betaine [extracellular space] -> ADP [cytosol] + Glycine betaine [cytosol] + H+ [cytosol] + Phosphate [cytosol]. Glycine betaine transport via ABC system, encoded by (WP_035032075.1 and WP_035032078.1) or (WP_035027422.1 and WP_035028580.1 and WP_035028583.1) or (WP_035028560.1 and WP_035028563.1 and WP_035032114.1 and WP_035032747.1) or (WP_035028560.1 and WP_035028563.1 and WP_035032747.1 and WP_035032750.1).
- Glycine betaine [extracellular space] + H+ [extracellular space] <-> Glycine betaine [cytosol] + H+ [cytosol]. Glycine betaine transport via proton symport, reversible, no gene assigned.
- Glycerol [extracellular space] -> Glycerol [cytosol]. Glycerol transport via uniport (facilitated diffusion), encoded by WP_035027392.1.
- H+ [periplasm] + Hexadecanoate (n-C16:0) [periplasm] -> H+ [cytosol] + Hexadecanoate (n-C16:0) [cytosol]. Hexadecanoate transport via proton symport, no gene assigned.
- H+ [extracellular space] + L-Histidine [extracellular space] <-> H+ [cytosol] + L-Histidine [cytosol]. L histidine reversible transport via proton symport, no gene assigned.
- H+ [extracellular space] + Hydroquinone [extracellular space] <-> H+ [cytosol] + Hydroquinone [cytosol]. Hydroquinone transport inout via proton symport, no gene assigned.
- Indole 3 acetaldehyde [cytosol] <-> Indole 3 acetaldehyde [extracellular space]. Indoleacetaldehyde transport  extracellular, no gene assigned.
- ATP [cytosol] + H2O [cytosol] + L-Isoleucine [extracellular space] -> ADP [cytosol] + H+ [cytosol] + L-Isoleucine [cytosol] + Phosphate [cytosol]. L-isoleucine transport via ABC system, encoded by WP_035032476.1 and WP_035032477.1 and WP_035032480.1 and WP_035032485.1 and WP_035033260.1.
- H+ [extracellular space] + L-Isoleucine [extracellular space] <-> H+ [cytosol] + L-Isoleucine [cytosol]. L isoleucine reversible transport via proton symport, encoded by WP_035031871.1.
- Potassium [extracellular space] -> Potassium [cytosol]. Potassium transport via uniport (facilitated diffusion), encoded by WP_035031599.1.
- ATP [cytosol] + H2O [cytosol] + L-Leucine [extracellular space] -> ADP [cytosol] + H+ [cytosol] + L-Leucine [cytosol] + Phosphate [cytosol]. L-leucine transport via ABC system, encoded by WP_035032476.1 and WP_035032477.1 and WP_035032480.1 and WP_035032485.1 and WP_035033260.1.
- H+ [extracellular space] + L-Leucine [extracellular space] <-> H+ [cytosol] + L-Leucine [cytosol]. L leucine reversible transport via proton symport, encoded by WP_035031871.1.
- L-Leucine [periplasm] + Sodium [periplasm] <-> L-Leucine [cytosol] + Sodium [cytosol]. L-leucine transport in via sodium symport, no gene assigned.
- L-Lactate [cytosol] + Sodium [cytosol] + 2 H+ [extracellular space] + L-Malate [extracellular space] -> 2 H+ [cytosol] + L-Malate [cytosol] + L-Lactate [extracellular space] + Sodium [extracellular space]. Malate HNa lactate antiporter, encoded by WP_035030108.1.
- ATP [cytosol] + H2O [cytosol] + Maltose [extracellular space] -> ADP [cytosol] + H+ [cytosol] + Maltose [cytosol] + Phosphate [cytosol]. Maltose transport via ABC system (EC 3.6.3.19), encoded by WP_035027644.1 and WP_035027646.1 and WP_035027648.1.
- ATP [cytosol] + H2O [cytosol] + L-Methionine [extracellular space] -> ADP [cytosol] + H+ [cytosol] + L-Methionine [cytosol] + Phosphate [cytosol]. L-methionine transport via ABC system, encoded by (WP_035029782.1 and WP_035029785.1 and WP_084683573.1) or (WP_035030311.1 and WP_035030314.1 and WP_084683581.1).
- ATP [cytosol] + H2O [cytosol] + L Methionine S oxide [extracellular space] -> ADP [cytosol] + H+ [cytosol] + Phosphate [cytosol] + L Methionine S oxide [cytosol]. L methionine S oxide transport via ABC system, encoded by WP_035029782.1 and WP_035029785.1 and WP_084683573.1.
- ATP [cytosol] + H2O [cytosol] + L methionine R oxide [extracellular space] -> ADP [cytosol] + H+ [cytosol] + Phosphate [cytosol] + L methionine R oxide [cytosol]. L methionine R oxide transport via ABC system, encoded by WP_035029782.1 and WP_035029785.1 and WP_084683573.1.
- ATP [cytosol] + H2O [cytosol] + Magnesium [extracellular space] -> ADP [cytosol] + H+ [cytosol] + Magnesium [cytosol] + Phosphate [cytosol]. Magnesium transport via ABC system (EC 3.6.3.2), encoded by WP_035029220.1.
- Magnesium [extracellular space] -> Magnesium [cytosol]. Magnesium transport in/out via permease (no H+), encoded by WP_035028990.1.
- ATP [cytosol] + H2O [cytosol] + Mn2+ [extracellular space] -> ADP [cytosol] + H+ [cytosol] + Mn2+ [cytosol] + Phosphate [cytosol]. Manganese transport via ABC system (EC 3.6.3.35), encoded by WP_035029848.1 and WP_035029851.1 and WP_035029854.1.
- H+ [extracellular space] + Mn2+ [extracellular space] -> H+ [cytosol] + Mn2+ [cytosol]. Manganese transport in via proton symport, encoded by WP_035031602.1.
- Sodium [cytosol] + 2 H+ [extracellular space] -> 2 H+ [cytosol] + Sodium [extracellular space]. Sodium proton antiporter (H:NA is 2), encoded by WP_035030108.1 and WP_035031886.1.
- H+ [periplasm] + Undecaprenyl diphosphate galactose-rhamnose-mannose-abequose-acetyl [cytosol] -> H+ [cytosol] + Undecaprenyl diphosphate galactose-rhamnose-mannose-abequose-acetyl [periplasm]. O-antigen unit (O5) translocase, no gene assigned.
- Undecaprenyl diphosphate galactose-rhamnose-mannose-abequose-acetyl [periplasm] -> Undecaprenyl diphosphate galactose-rhamnose-mannose-abequose-acetyl [extracellular space]. O-antigen unit (O5) translocase, no gene assigned.
- H+ [periplasm] + Octadecanoate (n-C18:0) [periplasm] -> H+ [cytosol] + Octadecanoate (n-C18:0) [cytosol]. Octadecanoate transport via proton symport, no gene assigned.
- H+ [periplasm] + Octadecenoate (n-C18:1) [periplasm] -> H+ [cytosol] + Octadecenoate (n-C18:1) [cytosol]. Octadecenoate transport via proton symport, no gene assigned.
- Phthiocerol dimycocerosate A (Mtb) [cytosol] -> Phthiocerol dimycocerosate A (Mtb) [extracellular space]. Pdima translocase, no gene assigned.
- H+ [extracellular space] + L-Phenylalanine [extracellular space] <-> H+ [cytosol] + L-Phenylalanine [cytosol]. L phenylalanine reversible transport via proton symport, no gene assigned.
- ATP [cytosol] + H2O [cytosol] + Phosphate [extracellular space] -> ADP [cytosol] + H+ [cytosol] + 2 Phosphate [cytosol]. Phosphate transport via ABC system (EC 3.6.3.27), encoded by WP_035029968.1 or (WP_035029952.1 and WP_035029958.1 and WP_035029961.1 and WP_035032886.1).
- 3 Sodium [extracellular space] + Phosphate [extracellular space] -> 3 Sodium [cytosol] + Phosphate [cytosol]. Phosphate transport in/out via three Na+ symporter, encoded by WP_035032688.1.
- ATP [cytosol] + H2O [cytosol] + L-Proline [extracellular space] -> ADP [cytosol] + H+ [cytosol] + Phosphate [cytosol] + L-Proline [cytosol]. L-proline transport via ABC system, encoded by (WP_035032075.1 and WP_035032078.1) or (WP_035027422.1 and WP_035028580.1 and WP_035028583.1) or (WP_035028560.1 and WP_035028563.1 and WP_035032747.1 and WP_035032750.1).
- H+ [extracellular space] + O-Phospho-L-serine [extracellular space] <-> H+ [cytosol] + O-Phospho-L-serine [cytosol]. O Phospho L serine transport in via proton symport, no gene assigned.
- H+ [extracellular space] + Raffinose [extracellular space] -> H+ [cytosol] + Raffinose [cytosol]. Raffinose transport in via proton symport, no gene assigned.
- H+ [extracellular space] + Riboflavin [extracellular space] -> H+ [cytosol] + Riboflavin [cytosol]. Riboflavin transport in via proton symport, encoded by WP_035028370.1.
- Phosphoenolpyruvate [cytosol] + Salicin [extracellular space] -> Pyruvate [cytosol] + Salicin 6-phosphate [cytosol]. Salicin transport via PEP:Pyr PTS, encoded by WP_035028953.1 and WP_035028956.1 and WP_051929748.1.
- H+ [extracellular space] + Sulfate [extracellular space] -> H+ [cytosol] + Sulfate [cytosol]. Sulfate transport in via proton symport, encoded by WP_035030748.1 or WP_051929797.1.
- ATP [cytosol] + H2O [cytosol] + Spermidine [extracellular space] -> ADP [cytosol] + H+ [cytosol] + Phosphate [cytosol] + Spermidine [cytosol]. Spermidine transport via ABC system (EC 3.6.3.31), encoded by WP_035031953.1 and WP_035031956.1 and WP_035031958.1 and WP_035031960.1.
- Sulfur [extracellular space] <-> Sulfur [cytosol]. Sulfur diffusion, spontaneous (no gene).
- Phosphoenolpyruvate [cytosol] + Sucrose [extracellular space] -> Pyruvate [cytosol] + Sucrose 6-phosphate [cytosol]. Sucrose transport via PEP:Pyr PTS, encoded by WP_035031829.1 or (WP_035028953.1 and WP_035028956.1 and WP_035032291.1).
- Succinate [cytosol] + L-tartrate [extracellular space] <-> L-tartrate [cytosol] + Succinate [extracellular space]. Tartrate/succinate antiporter, no gene assigned.
- Phosphoenolpyruvate [cytosol] + Trehalose [extracellular space] -> Pyruvate [cytosol] + Alpha,alpha'-Trehalose 6-phosphate [cytosol]. Trehalose transport via PEP:Pyr PTS (EC 2.7.1.69), encoded by WP_035028953.1 and WP_035028956.1 and WP_035031829.1.
- H+ [periplasm] + Tetradecanoate (n-C14:0) [periplasm] -> H+ [cytosol] + Tetradecanoate (n-C14:0) [cytosol]. Tetradecanoate transport via proton symport, no gene assigned.
- H+ [extracellular space] + L-Tyrosine [extracellular space] <-> H+ [cytosol] + L-Tyrosine [cytosol]. L tyrosine reversible transport via proton symport, no gene assigned.
- H+ [extracellular space] + Uracil [extracellular space] -> H+ [cytosol] + Uracil [cytosol]. Uracil transport in via proton symport, encoded by WP_035030760.1.
- H+ [extracellular space] + Urate [extracellular space] <-> H+ [cytosol] + Urate [cytosol]. Urate permease, encoded by WP_051929870.1.
- ATP [cytosol] + H2O [cytosol] + L-Valine [extracellular space] -> ADP [cytosol] + H+ [cytosol] + Phosphate [cytosol] + L-Valine [cytosol]. L-valine transport via ABC system, encoded by WP_035032476.1 and WP_035032477.1 and WP_035032480.1 and WP_035032485.1 and WP_035033260.1.
- H+ [extracellular space] + L-Valine [extracellular space] <-> H+ [cytosol] + L-Valine [cytosol]. L valine reversible transport via proton symport, encoded by WP_035031871.1.
- H+ [extracellular space] + Xanthine [extracellular space] -> H+ [cytosol] + Xanthine [cytosol]. Xanthine transport in via proton symport, encoded by WP_035030350.1 or WP_051929870.1.
- H+ [extracellular space] + Nitrite [extracellular space] <-> H+ [cytosol] + Nitrite [cytosol]. Nitrite transport in via proton symport, reversible, encoded by WP_084683630.1.
- Nitrite [cytosol] + H+ [extracellular space] -> H+ [cytosol] + Nitrite [extracellular space]. Nitrite transport out via proton antiport, encoded by WP_084683630.1.
- ATP [cytosol] + H2O [cytosol] + D-Ribose [extracellular space] -> ADP [cytosol] + H+ [cytosol] + Phosphate [cytosol] + D-Ribose [cytosol]. D-ribose transport via ABC system (EC 3.6.3.17), encoded by WP_035027557.1 and WP_035027560.1 and WP_035027561.1 and WP_035027563.1.
- ATP [cytosol] + H2O [cytosol] + D-Ribose [cytosol] -> ADP [cytosol] + H+ [cytosol] + Phosphate [cytosol] + D-Ribose [extracellular space]. D ribose transport out via ABC system, encoded by WP_035027557.1 and WP_035027560.1 and WP_035027561.1 and WP_035027563.1.
- Zinc [cytosol] + H+ [extracellular space] + Potassium [extracellular space] -> H+ [cytosol] + Potassium [cytosol] + Zinc [extracellular space]. Zinc transport out via antiport, no gene assigned.
- ATP [cytosol] + H2O [cytosol] + Zinc [extracellular space] -> ADP [cytosol] + H+ [cytosol] + Phosphate [cytosol] + Zinc [cytosol]. Zinc transport via ABC system (EC 3.6.3.5), encoded by (WP_035029848.1 and WP_035029851.1 and WP_035029854.1) or (WP_035030658.1 and WP_084683579.1 and WP_084683587.1).

Genes: WP_035032476.1, WP_035032477.1, WP_035032480.1, WP_035032485.1, WP_035033260.1, WP_035032213.1, WP_035027247.1, WP_035032216.1, WP_035032219.1, WP_035028953.1, WP_035028956.1, WP_051929748.1, WP_035032057.1, WP_035031354.1, WP_035032282.1, WP_035027240.1, WP_035027353.1, WP_035031728.1, WP_035032075.1, WP_035032078.1, WP_035028560.1, WP_035028563.1, WP_035032114.1, WP_035032747.1, WP_035032750.1, WP_035031168.1, WP_035031169.1, WP_035031171.1, WP_035031389.1, WP_035030177.1, WP_035032021.1, WP_035029019.1, WP_035029022.1, WP_035029025.1, WP_035029044.1, WP_035030979.1, WP_035027898.1, WP_035032118.1, WP_035032120.1, WP_084683610.1, WP_035031519.1, WP_035032026.1, WP_035030721.1, WP_035032165.1, WP_035033230.1, WP_035029632.1, WP_035029635.1, WP_035029637.1, WP_035029639.1, WP_035031892.1, WP_084683540.1, WP_035032060.1, WP_035027422.1, WP_035028580.1, WP_035028583.1, WP_035027392.1, WP_035031871.1, WP_035031599.1, WP_035030108.1, WP_035027644.1, WP_035027646.1, WP_035027648.1, WP_035029782.1, WP_035029785.1, WP_084683573.1, WP_035030311.1, WP_035030314.1, WP_084683581.1, WP_035029220.1, WP_035028990.1, WP_035029848.1, WP_035029851.1, WP_035029854.1, WP_035031602.1, WP_035031886.1, WP_084683630.1, WP_035029968.1, WP_035029952.1, WP_035029958.1, WP_035029961.1, WP_035032886.1, WP_035032688.1, WP_035027557.1, WP_035027560.1, WP_035027561.1, WP_035027563.1, WP_035028370.1, WP_035030748.1, WP_051929797.1, WP_035031953.1, WP_035031956.1, WP_035031958.1, WP_035031960.1, WP_035031829.1, WP_035032291.1, WP_035030760.1, WP_051929870.1, WP_035030350.1, WP_035030658.1, WP_084683579.1, WP_084683587.1